L-tryptophan degradation via kynurenine pathway in Mola mola

Class: Amino-acid degradation. Proteins placed by automatic annotation (unreviewed entries).

Sub-pathway: L-kynurenine from L-tryptophan
Step 1 of 2: tryptophan 2,3-dioxygenase (EC 1.13.11.11). Genes: TDO2 (A0A3Q3W993)
  L-tryptophan + O2 = N-formyl-L-kynurenine [RHEA:24536]
Step 2 of 2: arylformamidase (EC 3.5.1.9). Genes: AFMID (A0A3Q3W6W9)
  N-formyl-L-kynurenine + H2O = L-kynurenine + formate + H(+) [RHEA:13009]
